Tetrahydrofolate biosynthesis in Calonectris borealis

Class: Cofactor biosynthesis. Proteins placed by automatic annotation (unreviewed entries).

Sub-pathway: 5,6,7,8-tetrahydrofolate from 7,8-dihydrofolate
Step 1 of 1: dihydrofolate reductase (EC 1.5.1.3). Genes: Dhfr (CALBOR_R13947, A0A7L3Y6M0)
  (6S)-5,6,7,8-tetrahydrofolate + NADP(+) = 7,8-dihydrofolate + NADPH + H(+) [RHEA:15009]
